Organism: Glycine max
Source: MapMan bin assignment (PLAZA 5.0)

Genes assigned to this bin (1):
- LOC100794804 (pentatricopeptide repeat-containing protein At1g06270)

MapMan bin: RNA processing > organelle machinery > pre-mRNA splicing > mitochondrial RNA splicing > splicing factor (MID1)
Identifier: 16.11.4.2.4
Parent bin: RNA processing > organelle machinery > pre-mRNA splicing > mitochondrial RNA splicing
